L-cysteine biosynthesis in Allosphingosinicella ginsenosidimutans

Class: Amino-acid biosynthesis. Proteins placed by automatic annotation (unreviewed entries).

Sub-pathway: L-cysteine from L-serine
Step 2 of 2: cysteine synthase (EC 2.5.1.47). Genes: cysK (FRZ32_14045, A0A5C6TY52)
  O-acetyl-L-serine + hydrogen sulfide = L-cysteine + acetate [RHEA:14829]
